Pathway: Spliceosome - Trifolium pratense (red clover)
KEGG pathway tpra03040
Organism: Trifolium pratense (red clover) (Eukaryotes > Plants > Eudicots > Pea family)
Projected from a reference pathway through KEGG orthologs, so not all of it need apply to this organism.
Class: Genetic Information Processing > Transcription

## Genes
  123881514: stromal 70 kDa heat shock-related protein, chloroplastic-like [K03283]
  123882863: heat shock cognate 70 kDa protein-like [K03283]
  123884931: heat shock cognate 70 kDa protein-like [K03283]
  123886997: heat shock cognate 70 kDa protein-like [K03283]
  123887182: heat shock cognate 70 kDa protein-like [K03283]
  123888011: heat shock cognate 70 kDa protein-like [K03283]
  123889299: heat shock cognate 70 kDa protein 2-like isoform X1 [K03283]
  123889300: heat shock 70 kDa protein 3 [K03283]
  123891458: heat shock cognate 70 kDa protein-like [K03283]
  123891459: heat shock cognate 70 kDa protein-like [K03283]
  123891460: heat shock 70 kDa protein 18-like [K03283]
  123891461: heat shock cognate 70 kDa protein-like [K03283]
  123891463: heat shock 70 kDa protein 4-like [K03283]
  123891466: heat shock cognate 70 kDa protein-like [K03283]
  123891468: heat shock cognate 70 kDa protein-like [K03283]
  123891470: heat shock cognate 70 kDa protein-like [K03283]
  123891472: heat shock 70 kDa protein 4-like [K03283]
  123891480: heat shock 70 kDa protein 18-like [K03283]
  123891481: heat shock cognate 70 kDa protein-like [K03283]
  123891483: heat shock cognate 70 kDa protein-like [K03283]
  123891484: heat shock cognate 70 kDa protein-like isoform X1 [K03283]
  123891495: heat shock cognate 70 kDa protein 2-like [K03283]
  123891499: heat shock cognate 70 kDa protein 2-like [K03283]
  123891500: heat shock cognate 70 kDa protein 2-like [K03283]
  123892090: heat shock 70 kDa protein 18-like [K03283]
  123892740: heat shock 70 kDa protein 4-like [K03283]
  123892741: heat shock cognate 70 kDa protein-like [K03283]
  123892815: heat shock cognate 70 kDa protein-like [K03283]
  123892817: heat shock cognate 70 kDa protein-like [K03283]
  123892818: heat shock cognate 70 kDa protein-like [K03283]
  123894409: heat shock cognate 70 kDa protein-like [K03283]
  123894880: heat shock 70 kDa protein-like [K03283]
  123896364: heat shock 70 kDa protein-like [K03283]
  123898231: heat shock cognate 70 kDa protein-like [K03283]
  123898495: heat shock cognate 70 kDa protein-like [K03283]
  123906936: heat shock 70 kDa protein [K03283]
  123908118: heat shock cognate 70 kDa protein-like [K03283]
  123908279: heat shock 70 kDa protein 18-like isoform X1 [K03283]
  123908282: heat shock 70 kDa protein 18-like [K03283]
  123908707: heat shock 70 kDa protein 18-like [K03283]
  123910495: stromal 70 kDa heat shock-related protein, chloroplastic [K03283]
  123910760: stromal 70 kDa heat shock-related protein, chloroplastic [K03283]
  123915477: heat shock 70 kDa protein 4-like [K03283]
  123916039: heat shock cognate 70 kDa protein 2-like isoform X1 [K03283]
  123917327: heat shock cognate 70 kDa protein-like [K03283]
  123918553: heat shock cognate 70 kDa protein 2 [K03283]
  123918756: heat shock 70 kDa protein 4-like [K03283]
  123920444: heat shock 70 kDa protein 18-like [K03283]
  123923670: heat shock cognate 70 kDa protein 2-like isoform X1 [K03283]
  123923672: heat shock cognate 70 kDa protein 2-like [K03283]
  123898263: SNW/SKI-interacting protein A [K06063]
  123894592: peptidyl-prolyl cis-trans isomerase CYP22 [K09567; EC 5.2.1.8]
  123909178: pre-mRNA-processing factor 19 homolog 2 [K10599; EC 2.3.2.27]
  123882234: small nuclear ribonucleoprotein-associated protein B [K11086]
  123889677: small nuclear ribonucleoprotein SmD1a [K11087]
  123902972: small nuclear ribonucleoprotein SmD1a [K11087]
  123921880: small nuclear ribonucleoprotein SmD1a [K11087]
  123913941: small nuclear ribonucleoprotein SmD3b-like [K11088]
  123891165: U1 small nuclear ribonucleoprotein A isoform X1 [K11091]
  123906673: U2 small nuclear ribonucleoprotein A' [K11092]
  123920819: U1 small nuclear ribonucleoprotein 70 kDa [K11093]
  123924351: U2 small nuclear ribonucleoprotein B'' 2-like [K11094]
  123924522: U2 small nuclear ribonucleoprotein B'' 2-like [K11094]
  123894053: U1 small nuclear ribonucleoprotein C-like [K11095]
  123897726: U1 small nuclear ribonucleoprotein C-like [K11095]
  123923754: U1 small nuclear ribonucleoprotein C-like [K11095]
  123918416: small nuclear ribonucleoprotein Sm D2-like [K11096]
  123918417: small nuclear ribonucleoprotein Sm D2-like [K11096]
  123924709: small nuclear ribonucleoprotein E-like [K11097]
  123911312: probable small nuclear ribonucleoprotein F [K11098]
  123890369: probable small nuclear ribonucleoprotein G isoform X1 [K11099]
  123911095: probable small nuclear ribonucleoprotein G [K11099]
  123890882: SART-1 family protein DOT2 isoform X1 [K11984]
  123887266: sm-like protein LSM2 [K12621]
  123888807: sm-like protein LSM2 [K12621]
  123911084: sm-like protein LSM3A [K12622]
  123918278: sm-like protein LSM3A [K12622]
  123893177: sm-like protein LSM4 [K12623]
  123905379: sm-like protein LSM4 [K12623]
  123922368: sm-like protein LSM4 [K12623]
  123898239: sm-like protein LSM5 [K12624]
  123903306: sm-like protein LSM5 [K12624]
  123917376: sm-like protein LSM5 [K12624]
  123920928: sm-like protein LSM5 [K12624]
  123922078: sm-like protein LSM5 [K12624]
  123886670: sm-like protein LSM6A [K12625]
  123905771: sm-like protein LSM36B [K12625]
  123881830: sm-like protein LSM7 [K12626]
  123897250: sm-like protein LSM7 [K12626]
  123902207: sm-like protein LSM8 [K12627]
  123907284: sm-like protein LSM8 [K12627]
  123881581: U4/U6 small nuclear ribonucleoprotein PRP4-like protein [K12662]
  123890357: peptidyl-prolyl cis-trans isomerase CYP18-2 [K12733; EC 5.2.1.8]
  123885323: glycine-rich RNA-binding protein 2, mitochondrial-like [K12741]
  123888361: uncharacterized protein LOC123888361 [K12741]
  123888750: UBP1-associated protein 2A [K12741]
  123891783: uncharacterized protein LOC123891783 [K12741]
  123891832: UBP1-associated protein 2C-like [K12741]
  123891834: UBP1-associated protein 2C-like [K12741]
  123892631: glycine-rich RNA-binding protein 2, mitochondrial-like [K12741]
  123895287: UBP1-associated protein 2C [K12741]
  123906645: heterogeneous nuclear ribonucleoprotein 1 [K12741]
  123910224: heterogeneous nuclear ribonucleoprotein 1 [K12741]
  123917502: glycine-rich RNA-binding protein 3, mitochondrial-like [K12741]
  123920265: UBP1-associated protein 2B-like [K12741]
  123888925: DEAD-box ATP-dependent RNA helicase 42-like [K12811; EC 5.6.2.7]
  123910451: DEAD-box ATP-dependent RNA helicase 42-like [K12811; EC 5.6.2.7]
  123910714: DEAD-box ATP-dependent RNA helicase 42-like [K12811; EC 5.6.2.7]
  123894333: DEAD-box ATP-dependent RNA helicase 15-like [K12812; EC 5.6.2.7]
  123915149: DEAD-box ATP-dependent RNA helicase 15 [K12812; EC 5.6.2.7]
  123921556: DEAD-box ATP-dependent RNA helicase 15-like [K12812; EC 5.6.2.7]
  123911493: pre-mRNA-splicing factor ATP-dependent RNA helicase DEAH1-like [K12813; EC 5.6.2.6]
  123917481: pre-mRNA-splicing factor ATP-dependent RNA helicase DEAH1-like isoform X1 [K12813; EC 5.6.2.6]
  123894047: pre-mRNA-splicing factor ATP-dependent RNA helicase DEAH7-like [K12815; EC 5.6.2.6]
  123895275: pre-mRNA-splicing factor ATP-dependent RNA helicase DEAH7-like [K12815; EC 5.6.2.6]
  123902515: pre-mRNA-processing factor 17 isoform X1 [K12816]
  123893115: pre-mRNA-splicing factor 18 [K12817]
  123889372: pre-mRNA-splicing factor ATP-dependent RNA helicase DEAH10 [K12818; EC 5.6.2.6]
  123901405: probable pre-mRNA-splicing factor ATP-dependent RNA helicase DEAH5 isoform X1 [K12818; EC 5.6.2.6]
  123906233: ATP-dependent RNA helicase DEAH11, chloroplastic-like [K12818; EC 5.6.2.6]
  123911425: ATP-dependent RNA helicase DEAH11, chloroplastic-like [K12818; EC 5.6.2.6]
  123911650: probable pre-mRNA-splicing factor ATP-dependent RNA helicase DEAH5 isoform X1 [K12818; EC 5.6.2.6]
  123913298: ATP-dependent RNA helicase DEAH12, chloroplastic-like isoform X1 [K12818; EC 5.6.2.6]
  123914290: probable pre-mRNA-splicing factor ATP-dependent RNA helicase DEAH4 isoform X1 [K12818; EC 5.6.2.6]
  123889556: pre-mRNA-splicing factor SLU7-A-like [K12819]
  123920325: pre-mRNA-splicing factor SLU7-A-like [K12819]
  123884601: probable pre-mRNA-splicing factor ATP-dependent RNA helicase DEAH2 [K12820; EC 5.6.2.6]
  123898603: probable pre-mRNA-splicing factor ATP-dependent RNA helicase DEAH2 [K12820; EC 5.6.2.6]
  123911055: probable pre-mRNA-splicing factor ATP-dependent RNA helicase DEAH2 isoform X1 [K12820; EC 5.6.2.6]
  123911294: probable pre-mRNA-splicing factor ATP-dependent RNA helicase DEAH2 isoform X1 [K12820; EC 5.6.2.6]
  123922924: probable pre-mRNA-splicing factor ATP-dependent RNA helicase DEAH3 [K12820; EC 5.6.2.6]
  123882053: pre-mRNA-processing protein 40A-like isoform X1 [K12821]
  123917396: pre-mRNA-processing protein 40A [K12821]
  123908708: RNA-binding protein 25 isoform X1 [K12822]
  123887128: DEAD-box ATP-dependent RNA helicase 20 isoform X1 [K12823; EC 5.6.2.7]
  123887465: DEAD-box ATP-dependent RNA helicase 46-like [K12823; EC 5.6.2.7]
  123894147: DEAD-box ATP-dependent RNA helicase 20 [K12823; EC 5.6.2.7]
  123906612: DEAD-box ATP-dependent RNA helicase 46 [K12823; EC 5.6.2.7]
  123915692: DEAD-box ATP-dependent RNA helicase 20-like [K12823; EC 5.6.2.7]
  123917711: pre-mRNA-processing protein 40C [K12824]
  123918403: probable splicing factor 3A subunit 1 [K12825]
  123883286: splicing factor 3A subunit 2-like [K12826]
  123886989: splicing factor 3A subunit 2-like [K12826]
  123909272: splicing factor SF3a60 homolog [K12827]
  123890238: splicing factor 3B subunit 1-like [K12828]
  123910613: splicing factor 3B subunit 1-like [K12828]
  123911148: splicing factor 3B subunit 1-like [K12828]
  123907094: splicing factor 3B subunit 2-like isoform X1 [K12829]
  123913883: splicing factor 3B subunit 2-like [K12829]
  123888575: splicing factor 3B subunit 3 isoform X1 [K12830]
  123902959: spliceosome-associated protein 130 A [K12830]
  123917349: splicing factor 3B subunit 4 [K12831]
  123918879: splicing factor 3B subunit 4 isoform X1 [K12831]
  123911186: uncharacterized protein At4g14342 [K12832]
  123913121: uncharacterized protein At4g14342 [K12832]
  123924061: splicing factor 3B subunit 6-like protein [K12833]
  123918454: PHD finger-like domain-containing protein 5A [K12834]
  123921819: PHD finger-like domain-containing protein 5A [K12834]
  123891101: DEAD-box ATP-dependent RNA helicase 24 isoform X1 [K12835; EC 5.6.2.7]
  123881512: splicing factor U2af small subunit B-like [K12836]
  123890428: splicing factor U2af small subunit B-like [K12836]
  123895478: splicing factor U2af small subunit B-like [K12836]
  123898548: splicing factor U2af small subunit B-like [K12836]
  123903154: uncharacterized protein LOC123903154 [K12837]
  123907084: splicing factor U2af large subunit A-like isoform X1 [K12837]
  123918726: splicing factor U2af large subunit A-like isoform X1 [K12837]
  123921761: splicing factor U2af large subunit A-like isoform X1 [K12837]
  123910531: survival of motor neuron-related-splicing factor 30-like [K12839]
  123910795: survival of motor neuron-related-splicing factor 30 [K12839]
  123909003: DNA-damage-repair/toleration protein DRT111, chloroplastic-like [K12840]
  123924403: protein RRC1-like isoform X1 [K12842]
  123898936: protein RDM16-like isoform X1 [K12843]
  123899517: protein RDM16-like isoform X1 [K12843]
  123908584: protein RDM16-like isoform X1 [K12843]
  123911906: protein RDM16-like [K12843]
  123921313: protein RDM16-like [K12843]
  123921398: protein RDM16-like [K12843]
  123888897: U4/U6 small nuclear ribonucleoprotein Prp31 homolog [K12844]
  123896278: U4/U6 small nuclear ribonucleoprotein Prp31 homolog [K12844]
  123913628: NHP2-like protein 1 [K12845]
  123921758: NHP2-like protein 1 [K12845]
  123909834: U4/U6.U5 small nuclear ribonucleoprotein 27 kDa protein [K12846]
  123889410: U4/U6.U5 tri-snRNP-associated protein 2-like isoform X1 [K12847]
  123916559: U4/U6.U5 tri-snRNP-associated protein 2-like [K12847]
  123890977: zinc finger matrin-type protein 2 [K12848]
  123892583: pre-mRNA-splicing factor 38 [K12849]
  123881709: pre-mRNA splicing factor SR-like 1 isoform X1 [K12850]
  123919677: 110 kDa U5 small nuclear ribonucleoprotein component CLO [K12852]
  123897799: DExH-box ATP-dependent RNA helicase DExH12-like [K12854; EC 5.6.2.6]
  123905570: DExH-box ATP-dependent RNA helicase DExH12-like isoform X1 [K12854; EC 5.6.2.6]
  123884696: protein STABILIZED1-like [K12855]
  123888543: protein STABILIZED1-like [K12855]
  123888729: protein STABILIZED1-like [K12855]
  123883238: pre-mRNA-processing-splicing factor 8A-like [K12856]
  123884933: pre-mRNA-processing-splicing factor 8A-like [K12856]
  123899789: pre-mRNA-processing-splicing factor 8A isoform X1 [K12856]
  123889959: U5 small nuclear ribonucleoprotein 40 kDa protein [K12857]
  123910827: DEAD-box ATP-dependent RNA helicase 21 [K12858; EC 5.6.2.7]
  123899467: thioredoxin-like protein YLS8 [K12859]
  123902128: thioredoxin-like protein YLS8 [K12859]
  123889647: cell division cycle 5-like protein [K12860]
  123915746: pre-mRNA-splicing factor SPF27 homolog [K12861]
  123884808: protein pleiotropic regulatory locus 1-like [K12862]
  123885213: protein pleiotropic regulatory locus 1-like [K12862]
  123888666: protein pleiotropic regulatory locus 1-like [K12862]
  123888670: protein pleiotropic regulatory locus 1-like [K12862]
  123889053: protein pleiotropic regulatory locus 1-like [K12862]
  123889055: protein pleiotropic regulatory locus 1-like [K12862]
  123889056: protein pleiotropic regulatory locus 1-like [K12862]
  123889057: protein pleiotropic regulatory locus 1-like [K12862]
  123889059: protein pleiotropic regulatory locus 1-like [K12862]
  123889060: protein pleiotropic regulatory locus 1-like [K12862]
  123896702: protein pleiotropic regulatory locus 1-like [K12862]
  123898216: protein pleiotropic regulatory locus 1-like [K12862]
  123899597: protein pleiotropic regulatory locus 1-like [K12862]
  123899859: protein pleiotropic regulatory locus 1-like [K12862]
  123899906: protein pleiotropic regulatory locus 1-like [K12862]
  123899908: protein pleiotropic regulatory locus 1-like [K12862]
  123899909: protein pleiotropic regulatory locus 1-like [K12862]
  123899912: protein pleiotropic regulatory locus 1-like [K12862]
  123900129: protein pleiotropic regulatory locus 1-like [K12862]
  123907949: protein pleiotropic regulatory locus 1-like [K12862]
  123907950: protein pleiotropic regulatory locus 1-like [K12862]
  123907951: protein pleiotropic regulatory locus 1-like [K12862]
  123907952: protein pleiotropic regulatory locus 1-like [K12862]
  123907956: protein pleiotropic regulatory locus 1-like [K12862]
  123908050: protein pleiotropic regulatory locus 1-like [K12862]
  123886353: protein CWC15 homolog [K12863]
  123887000: protein CWC15 homolog [K12863]
  123918818: beta-catenin-like protein 1 [K12864]
  123902286: uncharacterized protein LOC123902286 [K12865]
  123905551: pre-mRNA-splicing factor SYF1-like [K12867]
  123918532: pre-mRNA-splicing factor syf2 [K12868]
  123907369: crooked neck-like protein 1 [K12869]
  123919499: crooked neck-like protein 1 [K12869]
  123920798: pre-mRNA-splicing factor CLF1-like [K12869]
  123924164: pre-mRNA-splicing factor ISY1 homolog [K12870]
  123907894: coiled-coil domain-containing protein 12 isoform X1 [K12871]
  123905746: zinc finger CCCH domain-containing protein 40-like [K12872]
  123914219: protein BUD31 homolog 2 [K12873]
  123919619: protein BUD31 homolog 2-like [K12873]
  123899424: RNA helicase aquarius isoform X1 [K12874]
  123903908: IgM protease-like [K12875]
  123903969: IgM protease-like [K12875]
  123919032: apoptotic chromatin condensation inducer in the nucleus [K12875]
  123908069: RNA-binding protein Y14 [K12876]
  123897464: protein mago nashi homolog [K12877]
  123913304: THO complex subunit 1 [K12878]
  123889584: THO complex subunit 2-like [K12879]
  123918407: THO complex subunit 2 isoform X1 [K12879]
  123916306: THO complex subunit 3 [K12880]
  123891508: THO complex subunit 4A-like [K12881]
  123918297: THO complex subunit 4D [K12881]
  123918542: THO complex subunit 4A [K12881]
  123888153: nuclear cap-binding protein subunit 1 [K12882]
  123894729: nuclear cap-binding protein subunit 2-like isoform X1 [K12883]
  123899489: nuclear cap-binding protein subunit 2-like isoform X1 [K12883]
  123882949: serine/arginine-rich-splicing factor SR34-like isoform X1 [K12890]
  123888756: serine/arginine-rich-splicing factor SR34-like isoform X1 [K12890]
  123890938: serine/arginine-rich splicing factor SR30 isoform X1 [K12890]
  123908705: serine/arginine-rich splicing factor SR34A isoform X1 [K12890]
  123881814: serine/arginine-rich splicing factor SC35-like [K12891]
  123913971: serine/arginine-rich splicing factor SC35 isoform X1 [K12891]
  123883463: serine/arginine-rich splicing factor RS31-like isoform X1 [K12893]
  123897682: serine/arginine-rich splicing factor RS40-like isoform X1 [K12893]
  123914008: serine/arginine-rich splicing factor RS40 isoform X1 [K12893]
  123888837: serine/arginine-rich splicing factor RS2Z32-like isoform X1 [K12896]
  123898326: serine/arginine-rich splicing factor RSZ22A-like [K12896]
  123905752: serine/arginine-rich splicing factor RSZ22A-like [K12896]
  123906695: serine/arginine-rich splicing factor RSZ22-like isoform X1 [K12896]
  123920366: serine/arginine-rich splicing factor RSZ22A-like [K12896]
  123882401: serine/arginine-rich splicing factor SR45a-like [K12897]
  123905613: serine/arginine-rich splicing factor SR45a [K12897]
  123906108: serine/arginine-rich SC35-like splicing factor SCL30A [K12900]
  123908757: serine/arginine-rich SC35-like splicing factor SCL33 [K12900]
  123921437: serine/arginine-rich SC35-like splicing factor SCL28 [K12900]
  123921881: serine/arginine-rich SC35-like splicing factor SCL30 [K12900]
  123884213: eukaryotic initiation factor 4A-3 [K13025; EC 5.6.2.7]
  123903302: eukaryotic initiation factor 4A-3-like [K13025; EC 5.6.2.7]
  123911238: eukaryotic initiation factor 4A-3-like [K13025; EC 5.6.2.7]
  123906038: branchpoint-bridging protein isoform X1 [K13095]
  123919506: splicing factor-like protein 1 [K13095]
  123915910: transcription initiation factor TFIID subunit 15b isoform X1 [K13098]
  123883375: protein MOS2 [K13101]
  123885184: BUD13 homolog [K13106]
  123908101: BUD13 homolog [K13106]
  123881799: zinc finger CCCH domain-containing protein 25-like [K13107]
  123897714: zinc finger CCCH domain-containing protein 25-like [K13107]
  123917181: FHA domain-containing protein DDL [K13108]
  123917339: THO complex subunit 5A [K13174]
  123906104: THO complex subunit 6 [K13175]
  123899430: THO complex subunit 7A-like [K13176]
  123882558: U1 spliceosomal RNA [K14276]
  123882569: U1 spliceosomal RNA [K14276]
  123882581: U1 spliceosomal RNA [K14276]
  123887732: U1 spliceosomal RNA [K14276]
  123887733: U1 spliceosomal RNA [K14276]
  123887734: U1 spliceosomal RNA [K14276]
  123887735: U1 spliceosomal RNA [K14276]
  123887736: U1 spliceosomal RNA [K14276]
  123887737: U1 spliceosomal RNA [K14276]
  123893343: U1 spliceosomal RNA [K14276]
  123893354: U1 spliceosomal RNA [K14276]
  123893366: U1 spliceosomal RNA [K14276]
  123893378: U1 spliceosomal RNA [K14276]
  123893385: U1 spliceosomal RNA [K14276]
  123893390: U1 spliceosomal RNA [K14276]
  123893391: U1 spliceosomal RNA [K14276]
  123893392: U1 spliceosomal RNA [K14276]
  123893393: U1 spliceosomal RNA [K14276]
  123893394: U1 spliceosomal RNA [K14276]
  123893395: U1 spliceosomal RNA [K14276]
  123903316: U1 spliceosomal RNA [K14276]
  123903317: U1 spliceosomal RNA [K14276]
  123903318: U1 spliceosomal RNA [K14276]
  123903319: U1 spliceosomal RNA [K14276]
  123911894: U1 spliceosomal RNA [K14276]
  123911895: U1 spliceosomal RNA [K14276]
  123911896: U1 spliceosomal RNA [K14276]
  123911897: U1 spliceosomal RNA [K14276]
  123911898: U1 spliceosomal RNA [K14276]
  123911899: U1 spliceosomal RNA [K14276]
  123911900: U1 spliceosomal RNA [K14276]
  123911901: U1 spliceosomal RNA [K14276]
  123911902: U1 spliceosomal RNA [K14276]
  123911903: U1 spliceosomal RNA [K14276]
  123911905: U1 spliceosomal RNA [K14276]
  123911907: U1 spliceosomal RNA [K14276]
  123911908: U1 spliceosomal RNA [K14276]
  123911909: U1 spliceosomal RNA [K14276]
  123911910: U1 spliceosomal RNA [K14276]
  123919107: U1 spliceosomal RNA [K14276]
  123919118: U1 spliceosomal RNA [K14276]
  123919129: U1 spliceosomal RNA [K14276]
  123919141: U1 spliceosomal RNA [K14276]
  123919153: U1 spliceosomal RNA [K14276]
  123919164: U1 spliceosomal RNA [K14276]
  123882593: U2 spliceosomal RNA [K14277]
  123882604: U2 spliceosomal RNA [K14277]
  123882610: U2 spliceosomal RNA [K14277]
  123882618: U2 spliceosomal RNA [K14277]
  123882619: U2 spliceosomal RNA [K14277]
  123882620: U2 spliceosomal RNA [K14277]
  123882621: U2 spliceosomal RNA [K14277]
  123882623: U2 spliceosomal RNA [K14277]
  123882624: U2 spliceosomal RNA [K14277]
  123882625: U2 spliceosomal RNA [K14277]
  123882626: U2 spliceosomal RNA [K14277]
  123887739: U2 spliceosomal RNA [K14277]
  123893397: U2 spliceosomal RNA [K14277]
  123893398: U2 spliceosomal RNA [K14277]
  123893399: U2 spliceosomal RNA [K14277]
  123893400: U2 spliceosomal RNA [K14277]
  123893401: U2 spliceosomal RNA [K14277]
  123900230: U2 spliceosomal RNA [K14277]
  123900231: U2 spliceosomal RNA [K14277]
  123900232: U2 spliceosomal RNA [K14277]
  123903320: U2 spliceosomal RNA [K14277]
  123903321: U2 spliceosomal RNA [K14277]
  123903322: U2 spliceosomal RNA [K14277]
  123911912: U2 spliceosomal RNA [K14277]
  123911913: U2 spliceosomal RNA [K14277]
  123911914: U2 spliceosomal RNA [K14277]
  123911917: U2 spliceosomal RNA [K14277]
  123919091: U2 spliceosomal RNA [K14277]
  123919092: U2 spliceosomal RNA [K14277]
  123919093: U2 spliceosomal RNA [K14277]
  123919094: U2 spliceosomal RNA [K14277]
  123919095: U2 spliceosomal RNA [K14277]
  123919096: U2 spliceosomal RNA [K14277]
  123919097: U2 spliceosomal RNA [K14277]
  123919098: U2 spliceosomal RNA [K14277]
  123919099: U2 spliceosomal RNA [K14277]
  123919100: U2 spliceosomal RNA [K14277]
  123919101: U2 spliceosomal RNA [K14277]
  123919102: U2 spliceosomal RNA [K14277]
  123919103: U2 spliceosomal RNA [K14277]
  123919104: U2 spliceosomal RNA [K14277]
  123919106: U2 spliceosomal RNA [K14277]
  123919108: U2 spliceosomal RNA [K14277]
  123919109: U2 spliceosomal RNA [K14277]
  123919110: U2 spliceosomal RNA [K14277]
  123919111: U2 spliceosomal RNA [K14277]
  123919112: U2 spliceosomal RNA [K14277]
  123919113: U2 spliceosomal RNA [K14277]
  123919114: U2 spliceosomal RNA [K14277]
  123919115: U2 spliceosomal RNA [K14277]
  123919116: U2 spliceosomal RNA [K14277]
  123919117: U2 spliceosomal RNA [K14277]
  123919119: U2 spliceosomal RNA [K14277]
  123919120: U2 spliceosomal RNA [K14277]
  123919121: U2 spliceosomal RNA [K14277]
  123919122: U2 spliceosomal RNA [K14277]
  123919123: U2 spliceosomal RNA [K14277]
  123919124: U2 spliceosomal RNA [K14277]
  123919125: U2 spliceosomal RNA [K14277]
  123919126: U2 spliceosomal RNA [K14277]
  123919127: U2 spliceosomal RNA [K14277]
  123919128: U2 spliceosomal RNA [K14277]
  123919133: U2 spliceosomal RNA [K14277]
  123919176: U2 spliceosomal RNA [K14277]
  123919187: U2 spliceosomal RNA [K14277]
  123919198: U2 spliceosomal RNA [K14277]
  123919209: U2 spliceosomal RNA [K14277]
  123919221: U2 spliceosomal RNA [K14277]
  123919232: U2 spliceosomal RNA [K14277]
  123919243: U2 spliceosomal RNA [K14277]
  123919255: U2 spliceosomal RNA [K14277]
  123919263: U2 spliceosomal RNA [K14277]
  123919264: U2 spliceosomal RNA [K14277]
  123919265: U2 spliceosomal RNA [K14277]
  123919266: U2 spliceosomal RNA [K14277]
  123919267: U2 spliceosomal RNA [K14277]
  123919268: U2 spliceosomal RNA [K14277]
  123919269: U2 spliceosomal RNA [K14277]
  123919270: U2 spliceosomal RNA [K14277]
  123919271: U2 spliceosomal RNA [K14277]
  123919272: U2 spliceosomal RNA [K14277]
  123919274: U2 spliceosomal RNA [K14277]
  123919275: U2 spliceosomal RNA [K14277]
  123919276: U2 spliceosomal RNA [K14277]
  123919277: U2 spliceosomal RNA [K14277]
  123919278: U2 spliceosomal RNA [K14277]
  123919279: U2 spliceosomal RNA [K14277]
  123919280: U2 spliceosomal RNA [K14277]
  123919281: U2 spliceosomal RNA [K14277]
  123919282: U2 spliceosomal RNA [K14277]
  123919283: U2 spliceosomal RNA [K14277]
  123919284: U2 spliceosomal RNA [K14277]
  123919285: U2 spliceosomal RNA [K14277]
  123919286: U2 spliceosomal RNA [K14277]
  123919287: U2 spliceosomal RNA [K14277]
  123919288: U2 spliceosomal RNA [K14277]
  123919290: U2 spliceosomal RNA [K14277]
  123919291: U2 spliceosomal RNA [K14277]
  123919292: U2 spliceosomal RNA [K14277]
  123919293: U2 spliceosomal RNA [K14277]
  123919294: U2 spliceosomal RNA [K14277]
  123882628: U4 spliceosomal RNA [K14278]
  123882630: U4 spliceosomal RNA [K14278]
  123882631: U4 spliceosomal RNA [K14278]
  123887744: U4 spliceosomal RNA [K14278]
  123893404: U4 spliceosomal RNA [K14278]
  123893406: U4 spliceosomal RNA [K14278]
  123893407: U4 spliceosomal RNA [K14278]
  123900233: U4 spliceosomal RNA [K14278]
  123900235: U4 spliceosomal RNA [K14278]
  123900236: U4 spliceosomal RNA [K14278]
  123903325: U4 spliceosomal RNA [K14278]
  123903326: U4 spliceosomal RNA [K14278]
  123903327: U4 spliceosomal RNA [K14278]
  123903328: U4 spliceosomal RNA [K14278]
  123911919: U4 spliceosomal RNA [K14278]
  123911920: U4 spliceosomal RNA [K14278]
  123911921: U4 spliceosomal RNA [K14278]
  123911923: U4 spliceosomal RNA [K14278]
  123911924: U4 spliceosomal RNA [K14278]
  123911925: U4 spliceosomal RNA [K14278]
  123911928: U4 spliceosomal RNA [K14278]
  123911929: U4 spliceosomal RNA [K14278]
  123911930: U4 spliceosomal RNA [K14278]
  123911934: U4 spliceosomal RNA [K14278]
  123919144: U4 spliceosomal RNA [K14278]
  123919145: U4 spliceosomal RNA [K14278]
  123919146: U4 spliceosomal RNA [K14278]
  123919147: U4 spliceosomal RNA [K14278]
  123919148: U4 spliceosomal RNA [K14278]
  123919149: U4 spliceosomal RNA [K14278]
  123919150: U4 spliceosomal RNA [K14278]
  123919154: U4 spliceosomal RNA [K14278]
  123882632: U5 spliceosomal RNA [K14279]
  123882633: U5 spliceosomal RNA [K14279]
  123882634: U5 spliceosomal RNA [K14279]
  123882635: U5 spliceosomal RNA [K14279]
  123882636: U5 spliceosomal RNA [K14279]
  123893408: U5 spliceosomal RNA [K14279]
  123900237: U5 spliceosomal RNA [K14279]
  123900238: U5 spliceosomal RNA [K14279]
  123900239: U5 spliceosomal RNA [K14279]
  123900240: U5 spliceosomal RNA [K14279]
  123900242: U5 spliceosomal RNA [K14279]
  123900243: U5 spliceosomal RNA [K14279]
  123903330: U5 spliceosomal RNA [K14279]
  123903331: U5 spliceosomal RNA [K14279]
  123903332: U5 spliceosomal RNA [K14279]
  123903333: U5 spliceosomal RNA [K14279]
  123903334: U5 spliceosomal RNA [K14279]
  123903336: U5 spliceosomal RNA [K14279]
  123903337: U5 spliceosomal RNA [K14279]
  123903338: U5 spliceosomal RNA [K14279]
  123903339: U5 spliceosomal RNA [K14279]
  123911939: U5 spliceosomal RNA [K14279]
  123911940: U5 spliceosomal RNA [K14279]
  123911941: U5 spliceosomal RNA [K14279]
  123911942: U5 spliceosomal RNA [K14279]
  123911943: U5 spliceosomal RNA [K14279]
  123911944: U5 spliceosomal RNA [K14279]
  123911945: U5 spliceosomal RNA [K14279]
  123911946: U5 spliceosomal RNA [K14279]
  123911947: U5 spliceosomal RNA [K14279]
  123911948: U5 spliceosomal RNA [K14279]
  123911950: U5 spliceosomal RNA [K14279]
  123911951: U5 spliceosomal RNA [K14279]
  123911952: U5 spliceosomal RNA [K14279]
  123911953: U5 spliceosomal RNA [K14279]
  123911955: U5 spliceosomal RNA [K14279]
  123911956: U5 spliceosomal RNA [K14279]
  123911957: U5 spliceosomal RNA [K14279]
  123911958: U5 spliceosomal RNA [K14279]
  123911959: U5 spliceosomal RNA [K14279]
  123911963: U5 spliceosomal RNA [K14279]
  123911966: U5 spliceosomal RNA [K14279]
  123911967: U5 spliceosomal RNA [K14279]
  123919157: U5 spliceosomal RNA [K14279]
  123919158: U5 spliceosomal RNA [K14279]
  123919159: U5 spliceosomal RNA [K14279]
  123919160: U5 spliceosomal RNA [K14279]
  123919161: U5 spliceosomal RNA [K14279]
  123919162: U5 spliceosomal RNA [K14279]
  123882637: U6 spliceosomal RNA [K14280]
  123882639: U6 spliceosomal RNA [K14280]
  123882640: U6 spliceosomal RNA [K14280]
  123882642: U6 spliceosomal RNA [K14280]
  123882643: U6 spliceosomal RNA [K14280]
  123882644: U6 spliceosomal RNA [K14280]
  123882645: U6 spliceosomal RNA [K14280]
  123882646: U6 spliceosomal RNA [K14280]
  123882647: U6 spliceosomal RNA [K14280]
  123882648: U6 spliceosomal RNA [K14280]
  123887755: U6 spliceosomal RNA [K14280]
  123887756: U6 spliceosomal RNA [K14280]
  123887757: U6 spliceosomal RNA [K14280]
  123887758: U6 spliceosomal RNA [K14280]
  123887760: U6 spliceosomal RNA [K14280]
  123893306: U6 spliceosomal RNA [K14280]
  123893307: U6 spliceosomal RNA [K14280]
  123893309: U6 spliceosomal RNA [K14280]
  123893409: U6 spliceosomal RNA [K14280]
  123893410: U6 spliceosomal RNA [K14280]
  123893411: U6 spliceosomal RNA [K14280]
  123893412: U6 spliceosomal RNA [K14280]
  123893413: U6 spliceosomal RNA [K14280]
  123893414: U6 spliceosomal RNA [K14280]
  123893415: U6 spliceosomal RNA [K14280]
  123893416: U6 spliceosomal RNA [K14280]
  123893417: U6 spliceosomal RNA [K14280]
  123893418: U6 spliceosomal RNA [K14280]
  123893419: U6 spliceosomal RNA [K14280]
  123900244: U6 spliceosomal RNA [K14280]
  123900245: U6 spliceosomal RNA [K14280]
  123900247: U6 spliceosomal RNA [K14280]
  123900248: U6 spliceosomal RNA [K14280]
  123900249: U6 spliceosomal RNA [K14280]
  123900250: U6 spliceosomal RNA [K14280]
  123900251: U6 spliceosomal RNA [K14280]
  123900254: U6 spliceosomal RNA [K14280]
  123903341: U6 spliceosomal RNA [K14280]
  123903342: U6 spliceosomal RNA [K14280]
  123903343: U6 spliceosomal RNA [K14280]
  123903344: U6 spliceosomal RNA [K14280]
  123903346: U6 spliceosomal RNA [K14280]
  123903348: U6 spliceosomal RNA [K14280]
  123903349: U6 spliceosomal RNA [K14280]
  123903350: U6 spliceosomal RNA [K14280]
  123903353: U6 spliceosomal RNA [K14280]
  123911968: U6 spliceosomal RNA [K14280]
  123911969: U6 spliceosomal RNA [K14280]
  123911970: U6 spliceosomal RNA [K14280]
  123911971: U6 spliceosomal RNA [K14280]
  123911973: U6 spliceosomal RNA [K14280]
  123911974: U6 spliceosomal RNA [K14280]
  123911975: U6 spliceosomal RNA [K14280]
  123911976: U6 spliceosomal RNA [K14280]
  123911979: U6 spliceosomal RNA [K14280]
  123919163: U6 spliceosomal RNA [K14280]
  123919165: U6 spliceosomal RNA [K14280]
  123919166: U6 spliceosomal RNA [K14280]
  123919167: U6 spliceosomal RNA [K14280]
  123919169: U6 spliceosomal RNA [K14280]
  123919170: U6 spliceosomal RNA [K14280]
  123919171: U6 spliceosomal RNA [K14280]
  123919172: U6 spliceosomal RNA [K14280]
  123919174: U6 spliceosomal RNA [K14280]
  123919175: U6 spliceosomal RNA [K14280]
  123897483: pre-mRNA-splicing factor CWC25 homolog isoform X1 [K28450]
  123894895: splicing factor YJU2-like [K28527]
  123896868: splicing factor YJU2-like [K28527]
